Pathway: altered folate mediated one-carbon metabolic pathway
Species: Pan paniscus
Database: Rat Genome Database Pathway Ontology annotations
Identifier: PW:0001209
Parent terms: is a folate mediated one-carbon metabolic pathway; is a altered folate metabolic pathway
Evidence codes: ISO sequence orthology

Genes annotated directly (3):
- MTHFR (methylenetetrahydrofolate reductase): ISO PMID:22353665
- MTR (5-methyltetrahydrofolate-homocysteine methyltransferase): ISO PMID:22353665
- MTHFD1 (methylenetetrahydrofolate dehydrogenase, cyclohydrolase and formyltetrahydrofolate synthetase 1): ISO PMID:22353665
